Lipopolysaccharide biosynthesis in Legionella tucsonensis

Class: Bacterial outer membrane biogenesis. Proteins placed by automatic annotation (unreviewed entries).

Member: 3-deoxy-8-phosphooctulonate synthase (EC 2.5.1.55). Genes: kdsA (Ltuc_1534, A0A0W0ZX49)
  D-arabinose 5-phosphate + phosphoenolpyruvate + H2O = 3-deoxy-alpha-D-manno-2-octulosonate-8-phosphate + phosphate [RHEA:14053]
